Organism: Coffea canephora
Source: MapMan bin assignment (PLAZA 5.0)

Genes assigned to this bin (1):
- Cc00_g18920

MapMan bin: Protein biosynthesis > translation initiation > Pre-Initiation Complex (PIC) module > eIF2 Met-tRNA binding factor activity > eIF2 Met-tRNA binding factor complex > component eIF2-beta
Identifier: 17.4.1.2.1.2
Parent bin: Protein biosynthesis > translation initiation > Pre-Initiation Complex (PIC) module > eIF2 Met-tRNA binding factor activity > eIF2 Met-tRNA binding factor complex
